MapMan bin: Nucleotide metabolism > purines > catabolism > allantoate amidohydrolase (AAH)
Species: Oryza sativa Japonica Group
Database: MapMan bin assignment (MapMan store resource 541)
Identifier: 6.1.5.8
Parent bin: Nucleotide metabolism > purines > catabolism

Genes assigned to this bin (1):
- LOC4341777 (probable allantoate deiminase)
